MapMan bin: Protein biosynthesis > translation initiation > Pre-Initiation Complex (PIC) module > eIF3 mRNA-to-PIC binding complex > component eIF3l
Species: Dioscorea dumetorum
Database: MapMan bin assignment (PLAZA 5.0)
Identifier: 17.4.1.3.12
Parent bin: Protein biosynthesis > translation initiation > Pre-Initiation Complex (PIC) module > eIF3 mRNA-to-PIC binding complex

Genes assigned to this bin (2):
- DDU879G0330
- DDU820G0006
